Organism: Oryza sativa Japonica Group

Receptors in cell-cell communication lists:
- C7J409: listed by PlantPhoneDB; from orthologs
- Os01g0364100: listed by PlantPhoneDB; from orthologs
- Os02g0111600: listed by PlantPhoneDB; from orthologs
- Os02g0807800: listed by PlantPhoneDB; from orthologs
- Os03g0225700: listed by PlantPhoneDB; from orthologs
- Os06g0170100: listed by PlantPhoneDB; from orthologs
- Os06g0705200: listed by PlantPhoneDB; from orthologs
- Os09g0561600: listed by PlantPhoneDB; from orthologs
- Os09g0562600: listed by PlantPhoneDB; from orthologs
- Q0DJ78: listed by PlantPhoneDB; from orthologs
- Q0J111: listed by PlantPhoneDB; from orthologs
- Q0J4N7: listed by PlantPhoneDB; from orthologs
- Q0J9H6: listed by PlantPhoneDB; from orthologs
- Q5VSC1: listed by PlantPhoneDB; from orthologs
- Q5W6V9: listed by PlantPhoneDB; from orthologs
- Q5Z8A9: listed by PlantPhoneDB; from orthologs
- Q5Z8U0: listed by PlantPhoneDB; from orthologs
- Q653C0: listed by PlantPhoneDB; from orthologs
- Q653D0: listed by PlantPhoneDB; from orthologs
- Q653D1: listed by PlantPhoneDB; from orthologs
- Q6K1S9: listed by PlantPhoneDB; from orthologs
- Q6K4J3: listed by PlantPhoneDB; from orthologs
- Q6Z8Y6: listed by PlantPhoneDB; from orthologs
- Q6ZK05: listed by PlantPhoneDB; from orthologs
- Q6ZK06: listed by PlantPhoneDB; from orthologs
- Q7XKV8: listed by PlantPhoneDB; from orthologs
- Q7XMP2: listed by PlantPhoneDB; from orthologs
- Q84SY9: listed by PlantPhoneDB; from orthologs

Ligand: Os12g0222900